Chromatin organisation > DNA methylation > RNA-directed DNA methylation (RdDM) pathway > ribonuclease (RTL2)
Eragrostis curvula, MapMan bin assignment (PLAZA 5.0)

Identifier: 12.5.1.12
Parent bin: Chromatin organisation > DNA methylation > RNA-directed DNA methylation (RdDM) pathway

Genes assigned to this bin (2):
- EJB05_34609
- EJB05_34644
